One subsystem of EMBL GEMs Bradyrhizobium lablabi GAS499, a genome-scale metabolic model of Bradyrhizobium lablabi GAS499: 35 reactions and 23 genes.
The model file names no subsystems; reactions are grouped by the subsystem or pathway that their identifiers have in BiGG, VMH, KEGG or MetaCyc, so a group may be only a fragment of its pathway.

- Acetaldehyde [extracellular space] ⇌ Acetaldehyde [cytosol]. Acetaldehyde reversible transport, spontaneous (no gene).
- 2-Oxoglutarate [extracellular space] + H+ [extracellular space] ⇌ 2-Oxoglutarate [cytosol] + H+ [cytosol]. 2 oxoglutarate reversible transport via symport, encoded by WP_079539021.1.
- L-Arginine [extracellular space] + H+ [extracellular space] → L-Arginine [cytosol] + H+ [cytosol]. L arganine reversible transport via proton symport, encoded by WP_079544803.1.
- L-Aspartate [extracellular space] + 2 H+ [extracellular space] → L-Aspartate [cytosol] + 2 H+ [cytosol]. Aspartate transport via proton symport (2 H), encoded by WP_079536242.1.
- Benzoate [extracellular space] ⇌ Benzoate [cytosol]. Benzoate transport (diffusion), spontaneous (no gene).
- CO2 [extracellular space] ⇌ CO2 [cytosol]. CO2 transporter via diffusion, spontaneous (no gene).
- Deoxyadenosine [extracellular space] + H+ [extracellular space] → Deoxyadenosine [cytosol] + H+ [cytosol]. Deoxyadenosine transport in via proton symport, encoded by WP_079537038.1 or WP_079543638.1.
- Deoxycytidine [extracellular space] + H+ [extracellular space] → Deoxycytidine [cytosol] + H+ [cytosol]. Deoxycytidine transport in via proton symport, encoded by WP_079543638.1.
- H+ [extracellular space] + D-Lactate [extracellular space] ⇌ H+ [cytosol] + D-Lactate [cytosol]. D lactate transport via proton symport, encoded by WP_079542602.1.
- ATP [cytosol] + H2O [cytosol] + Deoxyribose [extracellular space] → ADP [cytosol] + H+ [cytosol] + Phosphate [cytosol] + Deoxyribose [cytosol]. Deoxyribose transport via ABC system, no gene assigned.
- Deoxyuridine [extracellular space] + H+ [extracellular space] → Deoxyuridine [cytosol] + H+ [cytosol]. Deoxyuridine transport in via proton symport, encoded by WP_079543638.1.
- Fumarate [extracellular space] + 2 H+ [extracellular space] → Fumarate [cytosol] + 2 H+ [cytosol]. Fumarate transport via proton symport (2 H), encoded by WP_079536242.1.
- D-Glyceraldehyde [extracellular space] ⇌ D-Glyceraldehyde [cytosol]. Glyceraldehyde facilitated diffusion, encoded by WP_079537016.1.
- Glycolate [extracellular space] + H+ [extracellular space] ⇌ Glycolate [cytosol] + H+ [cytosol]. Glycolate transport via proton symport, reversible, encoded by WP_079542602.1.
- Glycerol [cytosol] ⇌ Glycerol [extracellular space]. Glycerol transport via channel, encoded by WP_079537016.1.
- Guanosine [extracellular space] + H+ [extracellular space] → Guanosine [cytosol] + H+ [cytosol]. Guanosine transport in via proton symport, encoded by WP_079537038.1.
- H2O [extracellular space] ⇌ H2O [cytosol]. H2O transport via diffusion, encoded by WP_079537016.1 or WP_079540217.1 (can also be spontaneous).
- Hydrogen sulfide [extracellular space] ⇌ Hydrogen sulfide [cytosol]. H2St, spontaneous (no gene).
- H+ [extracellular space] + Potassium [extracellular space] → H+ [cytosol] + Potassium [cytosol]. Potassium reversible transport  via proton symport, encoded by WP_079542325.1.
- H+ [extracellular space] + L-Lactate [extracellular space] ⇌ H+ [cytosol] + L-Lactate [cytosol]. L lactate reversible transport via proton symport, encoded by WP_079542602.1 or WP_079543538.1.
- 2 H+ [extracellular space] + L-Malate [extracellular space] → 2 H+ [cytosol] + L-Malate [cytosol]. Malate transport via proton symport (2 H), encoded by WP_079536242.1.
- Sodium [cytosol] + H+ [extracellular space] → H+ [cytosol] + Sodium [extracellular space]. Sodium proton antiporter  HNA is 11, encoded by WP_079536277.1 or WP_079539910.1 or WP_079542040.1 or WP_079542723.1.
- Ammonium [extracellular space] ⇌ Ammonium [cytosol]. Ammonia reversible transport, encoded by WP_079540511.1 or WP_079541770.1 (can also be spontaneous).
- Nitric oxide [extracellular space] ⇌ Nitric oxide [cytosol]. NO transport (diffusion), no gene assigned.
- O2 [extracellular space] ⇌ O2 [cytosol]. O2 transport  diffusion, spontaneous (no gene).
- H+ [extracellular space] + Phosphate [extracellular space] ⇌ H+ [cytosol] + Phosphate [cytosol]. Phosphate reversible transport via symport, encoded by WP_079536491.1 or WP_079537321.1.
- H+ [extracellular space] + L-Proline [extracellular space] ⇌ H+ [cytosol] + L-Proline [cytosol]. L proline reversible transport via proton symport, encoded by WP_079541942.1 or WP_079542560.1.
- Ornithine [cytosol] + Putrescine [extracellular space] ⇌ Putrescine [cytosol] + Ornithine [extracellular space]. Putrescine/ornithine antiporter, encoded by WP_079545711.1.
- H+ [extracellular space] + Pyruvate [extracellular space] ⇌ H+ [cytosol] + Pyruvate [cytosol]. Pyruvate transport in via proton symport, encoded by WP_079543538.1.
- Spermidine [cytosol] + H+ [extracellular space] → H+ [cytosol] + Spermidine [extracellular space]. Spermidine transport out via proton antiport, encoded by WP_079536473.1.
- 2 H+ [extracellular space] + Succinate [extracellular space] → 2 H+ [cytosol] + Succinate [cytosol]. Succinate transport via proton symport (2 H), encoded by WP_079536242.1.
- H+ [extracellular space] + Succinate [extracellular space] ⇌ H+ [cytosol] + Succinate [cytosol]. Succinate transport via proton symport, encoded by WP_079539513.1.
- Urea [extracellular space] ⇌ Urea [cytosol]. Urea transport via facilitate diffusion, encoded by WP_079537016.1.
- H+ [extracellular space] + Uridine [extracellular space] → H+ [cytosol] + Uridine [cytosol]. Uridine transport in via proton symport, encoded by WP_079543638.1.
- H+ [extracellular space] + Xanthosine [extracellular space] ⇌ H+ [cytosol] + Xanthosine [cytosol]. Xanthosine transport in via proton symport, encoded by WP_079537038.1.

Subsystem: Transport, extracellular